Gut microbiome atlas model msp_0940: Primary bile acid biosynthesis
Organism: unclassified Eggerthella (metagenomic species pangenome msp_0940)
4 reactions.
The model file names no subsystems; reactions are grouped by the subsystem or pathway that their identifiers have in BiGG, VMH, KEGG or MetaCyc, so a group may be only a fragment of its pathway.

1. Taurocholate amidohydrolase (rxn02015), EC 3.5.1.24
   H2O + Taurocholate <-> Taurine + Cholate  (cytosol)

2. chenodeoxycholoyltaurine amidohydrolase (rxn02796), EC 3.5.1.24, 3.5.1.74
   H2O + Taurochenodeoxycholate <-> Taurine + Chenodiol  (cytosol)

3. Glycochenodeoxycholate amidohydrolase (rxn02795), EC 3.5.1.24
   H2O + Glycochenodeoxycholate <-> Glycine + Chenodiol  (cytosol)

4. Glycocholate amidohydrolase (rxn04068), EC 3.5.1.24
   H2O + Glycocholate <-> Glycine + Cholate  (cytosol)